Organism: Musa acuminata
Source: MapMan bin assignment (PLAZA 5.0)

Genes assigned to this bin (24):
Ma00_g02660, Ma01_g08280, Ma01_g19650, Ma02_g18550, Ma02_g23070, Ma02_g23670, Ma04_g05170, Ma04_g06620, Ma04_g13600, Ma04_g27470, Ma04_g28640, Ma04_g32530, Ma04_g32540, Ma04_g32620, Ma05_g09350, Ma05_g11640, Ma05_g11660, Ma06_g02610, Ma06_g37720, Ma07_g08770, Ma07_g08780, Ma07_g08790, Ma07_g08800, Ma09_g22100

MapMan bin: Cell wall organisation > pectin > rhamnogalacturonan I > modification and degradation > beta-galactosidase (BGAL)
Identifier: 21.3.2.2.3
Parent bin: Cell wall organisation > pectin > rhamnogalacturonan I > modification and degradation
